Glycerolipid metabolism - Sphingobium wenxiniae
KEGG pathway sbd00561
Organism: Sphingobium wenxiniae (Prokaryotes > Bacteria > Alphaproteobacteria > Sphingobium)
Derived from the reference map by orthology, which does not show that the pathway is active here.
Class: Metabolism > Lipid metabolism

## Reactions
- 1-Acyl-sn-glycerol 3-phosphate => Phosphatidate. Phosphatidate + CoA <=> 1-Acyl-sn-glycerol 3-phosphate + Acyl-CoA (R02241, EC 2.3.1.51). Catalysed by 1-acyl-sn-glycerol-3-phosphate acyltransferase: ATN00_02930.
- Glycerol => sn-Glycerol 3-phosphate. ATP + Glycerol <=> ADP + sn-Glycerol 3-phosphate (R00847, EC 2.7.1.30). Catalysed by glycerol kinase: ATN00_00665.
- Acyl phosphate + sn-Glycerol 3-phosphate => 1-Acyl-sn-glycerol 3-phosphate. Acyl phosphate + sn-Glycerol 3-phosphate <=> 1-Acyl-sn-glycerol 3-phosphate + Orthophosphate (R12241, EC 2.3.1.275). Catalysed by acyl phosphate:glycerol-3-phosphate acyltransferase: ATN00_13095.
- 1,2-Diacyl-sn-glycerol => 1,2-Diacyl-3-alpha-D-glucosyl-sn-glycerol. UDP-glucose + 1,2-Diacyl-sn-glycerol <=> UDP + 1,2-Diacyl-3-alpha-D-glucosyl-sn-glycerol (R10850, EC 2.4.1.337). Catalysed by 1,2-diacylglycerol 3-alpha-glucosyltransferase/glucuronosyltransferase: ATN00_17115.
- D-Glyceraldehyde <=> D-Glycerate. D-Glyceraldehyde + NAD+ + H2O <=> D-Glycerate + NADH + H+ (R01752, EC 1.2.1.3). Catalysed by aldehyde dehydrogenase (NAD+): ATN00_07585.
- D-Glycerate => 3-Phospho-D-glycerate. ATP + D-Glycerate <=> ADP + 3-Phospho-D-glycerate (R01514, EC 2.7.1.31). Catalysed by D-glycerate 3-kinase: ATN00_08005.
- Acyl-[acyl-carrier protein] => Acyl phosphate. Acyl-[acyl-carrier protein] + Orthophosphate <=> Acyl phosphate + Acyl-carrier protein (R12240, EC 2.3.1.274). Catalysed by phosphate acyltransferase: ATN00_00430.
